Gut microbiome atlas model msp_1329: beta-Alanine metabolism
Organism: Veillonella tobetsuensis (metagenomic species pangenome msp_1329)
3 reactions.
The model file names no subsystems; reactions are grouped by the subsystem or pathway that their identifiers have in BiGG, VMH, KEGG or MetaCyc, so a group may be only a fragment of its pathway.

reaction | equation | compartment | EC | gene rule | PMID
rxn00346: L-Aspartate 1-carboxy-lyase | L-Aspartate + H+ -> CO2 + beta-Alanine | cytosol | 4.1.1.11, 4.1.1.15 | - | -
rxn01791: (R)-Pantoate:beta-alanine ligase (AMP-forming) | ATP + beta-Alanine + Pantoate -> PPi + AMP + PAN | cytosol | 6.3.2.1 | - | -
rxn00653: beta-Aminopropion aldehyde:NAD+ oxidoreductase | H2O + NAD + 3-Aminopropanal -> NADH + 2 H+ + beta-Alanine | cytosol | 1.2.1.3 | - | -